CCL21
Organism: Canis lupus familiaris

Receptors in cell-cell communication lists:
- ACKR4: listed by ConnectomeDB2025; inferred from the human pair; PMID 23341447, 32480426
- CCR10: listed by ConnectomeDB2025; inferred from the human pair; PMID 10706668
- CCR7: listed by ConnectomeDB2025; inferred from the human pair; PMID 11970971, 22221265, 9507024, 9585422
- CXCR3 (C-X-C chemokine receptor type 3): listed by ConnectomeDB2025; inferred from the human pair; PMID 10556837, 11225989, 9653165